Organism: Proteus vulgaris. Proteins placed by automatic annotation (unreviewed entries).

Sub-pathway: isopentenyl diphosphate from 1-deoxy-D-xylulose 5-phosphate
Step 1 of 6: 1-deoxy-D-xylulose-5-phosphate reductoisomerase (EC 1.1.1.267). Genes: ispC (GTH24_16120, A0A6G6SKS3)
  2-C-methyl-D-erythritol 4-phosphate + NADP(+) = 1-deoxy-D-xylulose 5-phosphate + NADPH + H(+) [RHEA:13717]
Step 2 of 6: 2-C-methyl-D-erythritol 4-phosphate cytidylyltransferase (EC 2.7.7.60). Genes: ispD (GTH24_15900, A0A6G6SQF2)
  2-C-methyl-D-erythritol 4-phosphate + CTP + H(+) = 4-CDP-2-C-methyl-D-erythritol + diphosphate [RHEA:13429]
Step 3 of 6: 4-(cytidine 5'-diphospho)-2-C-methyl-D-erythritol kinase (EC 2.7.1.148). Genes: ispE (GTH24_10295, A0A6G6SI92)
  4-CDP-2-C-methyl-D-erythritol + ATP = 4-CDP-2-C-methyl-D-erythritol 2-phosphate + ADP + H(+) [RHEA:18437]
Step 4 of 6: 2-C-methyl-D-erythritol 2,4-cyclodiphosphate synthase (EC 4.6.1.12). Genes: ispF (GTH24_15895, A0A6G6SKN2)
  4-CDP-2-C-methyl-D-erythritol 2-phosphate = 2-C-methyl-D-erythritol 2,4-cyclic diphosphate + CMP [RHEA:23864]
Step 5 of 6: (E)-4-hydroxy-3-methylbut-2-enyl-diphosphate synthase (flavodoxin) (EC 1.17.7.3). Genes: ispG (GTH24_13060, A0A6G6SLY7)
  (2E)-4-hydroxy-3-methylbut-2-enyl diphosphate + oxidized [flavodoxin] + H2O + 2 H(+) = 2-C-methyl-D-erythritol 2,4-cyclic diphosphate + reduced [flavodoxin] [RHEA:43604]
Step 6 of 6: 4-hydroxy-3-methylbut-2-enyl diphosphate reductase (EC 1.17.7.4). Genes: ispH (GTH24_03070, A0A6G6SGX8)
  isopentenyl diphosphate + 2 oxidized [2Fe-2S]-[ferredoxin] + H2O = (2E)-4-hydroxy-3-methylbut-2-enyl diphosphate + 2 reduced [2Fe-2S]-[ferredoxin] + 2 H(+) [RHEA:24488]
  dimethylallyl diphosphate + 2 oxidized [2Fe-2S]-[ferredoxin] + H2O = (2E)-4-hydroxy-3-methylbut-2-enyl diphosphate + 2 reduced [2Fe-2S]-[ferredoxin] + 2 H(+) [RHEA:24825]

Pathway: isopentenyl diphosphate biosynthesis via DXP pathway (isoprenoid biosynthesis) in Proteus vulgaris.
